Glutathione biosynthesis in Dickeya poaceiphila

Class: Sulfur metabolism. Proteins placed by automatic annotation (unreviewed entries).

Sub-pathway: glutathione from L-cysteine and L-glutamate
Step 1 of 2: glutamate--cysteine ligase (EC 6.3.2.2). Genes: gshA (Dpoa569_0003087, A0A5B8IH78)
  L-cysteine + L-glutamate + ATP = gamma-L-glutamyl-L-cysteine + ADP + phosphate + H(+) [RHEA:13285]
Step 2 of 2: glutathione synthase (EC 6.3.2.3). Genes: gshB (Dpoa569_0000523, A0A5B8I285)
  gamma-L-glutamyl-L-cysteine + glycine + ATP = glutathione + ADP + phosphate + H(+) [RHEA:13557]
